Protein ubiquitination in Aphanomyces invadans

Class: Protein modification. Proteins placed by automatic annotation (unreviewed entries).

Other members. Genes: DYB32_006975 (A0A3R6VYD3), DYB32_002493 (A0A3R6W0Z5), DYB32_003164 (A0A3R6YCN3), DYB32_003279 (A0A3R6Z4E1), DYB32_005255 (A0A3R6Z5Q3), DYB32_004967 (A0A3R6ZQA8), DYB32_005821 (A0A3R7A7P3), DYB32_007358 (A0A418AP52), DYB32_007166 (A0A418APH8), DYB32_005392 (A0A418AUL9), DYB32_004862 (A0A418AW85), DYB32_001897 (A0A418B4Q0), DYB32_001733 (A0A418B5A5), DYB32_001130 (A0A418B7G7), DYB32_000336 (A0A418BAC3)
